Organism: Oryza sativa ssp. indica
Source: MapMan bin assignment (PLAZA 5.0)

Enzyme (1):
OsR498G0306966900.01

MapMan bin: RNA processing > pre-mRNA splicing > intron-lariat-RNA degrading
Identifier: 16.2.8
Parent bin: RNA processing > pre-mRNA splicing
Child terms with annotated genes: RNA processing > pre-mRNA splicing > intron-lariat-RNA degrading > intron-lariat-RNA degrading enzyme (DBR1) (1)
